Organism: Psittacicella melopsittaci. Proteins placed by automatic annotation (unreviewed entries).

Sub-pathway: (S)-tetrahydrodipicolinate from L-aspartate
Step 1 of 4: aspartate kinase (EC 2.7.2.4). Genes: CJP74_03175 (A0A3A1YA48)
  L-aspartate + ATP = 4-phospho-L-aspartate + ADP [RHEA:23776]
Step 1 of 4: aspartate kinase (EC 2.7.2.4); homoserine dehydrogenase (EC 1.1.1.3). Genes: CJP74_01155 (A0A3A1YBP5)
  L-aspartate + ATP = 4-phospho-L-aspartate + ADP [RHEA:23776]
  L-homoserine + NAD(+) = L-aspartate 4-semialdehyde + NADH + H(+) [RHEA:15757]
  L-homoserine + NADP(+) = L-aspartate 4-semialdehyde + NADPH + H(+) [RHEA:15761]
Step 2 of 4: aspartate-semialdehyde dehydrogenase (EC 1.2.1.11). Genes: asd (CJP74_01225, A0A3A1Y8W8)
  L-aspartate 4-semialdehyde + phosphate + NADP(+) = 4-phospho-L-aspartate + NADPH + H(+) [RHEA:24284]
Step 3 of 4: 4-hydroxy-tetrahydrodipicolinate synthase (EC 4.3.3.7). Genes: dapA (CJP74_05175, A0A3A1Y424)
  L-aspartate 4-semialdehyde + pyruvate = (2S,4S)-4-hydroxy-2,3,4,5-tetrahydrodipicolinate + H2O + H(+) [RHEA:34171]
Step 4 of 4: 4-hydroxy-tetrahydrodipicolinate reductase (EC 1.17.1.8). Genes: dapB (CJP74_02050, A0A3A1Y562)
  (S)-2,3,4,5-tetrahydrodipicolinate + NADP(+) + H2O = (2S,4S)-4-hydroxy-2,3,4,5-tetrahydrodipicolinate + NADPH + H(+) [RHEA:35331]
  (S)-2,3,4,5-tetrahydrodipicolinate + NAD(+) + H2O = (2S,4S)-4-hydroxy-2,3,4,5-tetrahydrodipicolinate + NADH + H(+) [RHEA:35323]

Sub-pathway: LL-2,6-diaminopimelate from (S)-tetrahydrodipicolinate (succinylase route)
Step 1 of 3: 2,3,4,5-tetrahydropyridine-2,6-dicarboxylate N-succinyltransferase (EC 2.3.1.117). Genes: dapD (CJP74_02450, A0A3A1Y7L9)
  (S)-2,3,4,5-tetrahydrodipicolinate + succinyl-CoA + H2O = (S)-2-succinylamino-6-oxoheptanedioate + CoA [RHEA:17325]

Sub-pathway: DL-2,6-diaminopimelate from LL-2,6-diaminopimelate
Step 1 of 1: diaminopimelate epimerase (EC 5.1.1.7). Genes: dapF (CJP74_06910, A0A3A1Y2E3)
  (2S,6S)-2,6-diaminopimelate = meso-2,6-diaminopimelate [RHEA:15393]

Sub-pathway: L-lysine from DL-2,6-diaminopimelate
Step 1 of 1: diaminopimelate decarboxylase (EC 4.1.1.20). Genes: lysA (CJP74_00685, A0A3A1YCQ1)
  meso-2,6-diaminopimelate + H(+) = L-lysine + CO2 [RHEA:15101]

Pathway: L-lysine biosynthesis via DAP pathway (amino-acid biosynthesis) in Psittacicella melopsittaci.
